GMP biosynthesis in Corethrella appendiculata

Class: Purine metabolism. Proteins placed by automatic annotation (unreviewed entries).

Other members. Genes: U5EVN1
